DNA damage response > nucleotide excision repair (NER) > transcription-coupled nucleotide excision repair (TC-NER)
Setaria viridis, MapMan bin assignment (PLAZA 5.0)

Identifier: 14.6.2
Parent bin: DNA damage response > nucleotide excision repair (NER)
Child terms with annotated genes: DNA damage response > nucleotide excision repair (NER) > transcription-coupled nucleotide excision repair (TC-NER) > DNA repair protein (CSA) (1); DNA damage response > nucleotide excision repair (NER) > transcription-coupled nucleotide excision repair (TC-NER) > DNA repair protein (CSB/ERCC6) (1); DNA damage response > nucleotide excision repair (NER) > transcription-coupled nucleotide excision repair (TC-NER) > deubiquitinase (UBP12-13) (4); DNA damage response > nucleotide excision repair (NER) > transcription-coupled nucleotide excision repair (TC-NER) > DNA repair factor (UVSSA) (1)

DNA damage response > nucleotide excision repair (NER) > transcription-coupled nucleotide excision repair (TC-NER) > DNA repair protein (CSA) (1):
LOC117855977

DNA damage response > nucleotide excision repair (NER) > transcription-coupled nucleotide excision repair (TC-NER) > DNA repair protein (CSB/ERCC6) (1):
- LOC117854861 (DNA excision repair protein CSB)

DNA damage response > nucleotide excision repair (NER) > transcription-coupled nucleotide excision repair (TC-NER) > deubiquitinase (UBP12-13) (4):
LOC117845303, LOC117848201, LOC117858810, LOC117867065

DNA damage response > nucleotide excision repair (NER) > transcription-coupled nucleotide excision repair (TC-NER) > DNA repair factor (UVSSA) (1):
- LOC117845401 (UV-stimulated scaffold protein A homolog)
